Bacterial chemotaxis - Shewanella cyperi
KEGG pathway scyp02030
Organism: Shewanella cyperi (Prokaryotes > Bacteria > other Gammaproteobacteria > Shewanella)
The steps and any description are KEGG's general ones. This genome's genes are matched to them by orthology.
Only part of this genome's gene assignments is listed here.
Class: Cellular Processes > Cell motility

Interactions and regulation (reference wiring, genes placed by orthology):
JYB88_17645 [cheA] activates JYB88_17665 [cheB] by phosphorylation.
JYB88_17665 [cheB] activates and inhibits JYB88_07800 [mcp]/JYB88_09430 [mcp]/JYB88_15810 [mcp] by demethylation.
JYB88_07800 [mcp]/JYB88_09430 [mcp]/JYB88_15810 [mcp] activates the complex of JYB88_17650 [cheW] + JYB88_17645 [cheA].
JYB88_17660 [cheR] activates and inhibits JYB88_07800 [mcp]/JYB88_09430 [mcp]/JYB88_15810 [mcp] by methylation.
The complex of fliN + fliM + fliG acts indirectly on the complex of pomA + JYB88_04980 [motB].

Genes:
JYB88_17660: protein-glutamate O-methyltransferase CheR [K00575; EC 2.1.1.80]
fliG (JYB88_11870): flagellar motor switch protein FliG [K02410]
fliM (JYB88_11840): flagellar motor switch protein FliM [K02416]
fliN (JYB88_11835): flagellar motor switch protein FliN [K02417]
pomA (JYB88_04975): flagellar motor protein PomA [K02556]
JYB88_04980: flagellar motor protein MotB [K02557]
JYB88_07800: methyl-accepting chemotaxis protein [K03406]
JYB88_09430: methyl-accepting chemotaxis protein [K03406]
JYB88_15810: methyl-accepting chemotaxis protein [K03406]
JYB88_17645: chemotaxis protein CheA [K03407; EC 2.7.13.3]
JYB88_17650: purine-binding chemotaxis protein CheW [K03408]
JYB88_17665: chemotaxis response regulator protein-glutamate methylesterase [K03412; EC 3.1.1.61, 3.5.1.44]
